# GSMUA_Achr8G07460_001 targets (part 3 of 11)

Organism: Musa acuminata
Source: PlantRegMap
Method: promoter scan with the factor's binding motif, no further support

Genes with the motif in their promoter, continued:
GSMUA_Achr1G06380_001, GSMUA_Achr1G06390_001, GSMUA_Achr1G06400_001, GSMUA_Achr1G06410_001, GSMUA_Achr1G06490_001, GSMUA_Achr1G06510_001, GSMUA_Achr1G06520_001, GSMUA_Achr1G06530_001, GSMUA_Achr1G06553_001, GSMUA_Achr1G06560_001, GSMUA_Achr1G06580_001, GSMUA_Achr1G06600_001, GSMUA_Achr1G06610_001, GSMUA_Achr1G06620_001, GSMUA_Achr1G06630_001, GSMUA_Achr1G06720_001, GSMUA_Achr1G06730_001, GSMUA_Achr1G06750_001, GSMUA_Achr1G06760_001, GSMUA_Achr1G06770_001, GSMUA_Achr1G06790_001, GSMUA_Achr1G06810_001, GSMUA_Achr1G06850_001, GSMUA_Achr1G06870_001, GSMUA_Achr1G06880_001,
GSMUA_Achr1G06890_001, GSMUA_Achr1G06900_001, GSMUA_Achr1G06940_001, GSMUA_Achr1G06960_001, GSMUA_Achr1G06970_001, GSMUA_Achr1G06990_001, GSMUA_Achr1G07010_001, GSMUA_Achr1G07070_001, GSMUA_Achr1G07090_001, GSMUA_Achr1G07110_001, GSMUA_Achr1G07160_001, GSMUA_Achr1G07170_001, GSMUA_Achr1G07180_001, GSMUA_Achr1G07210_001, GSMUA_Achr1G07230_001, GSMUA_Achr1G07240_001, GSMUA_Achr1G07250_001, GSMUA_Achr1G07280_001, GSMUA_Achr1G07290_001, GSMUA_Achr1G07310_001, GSMUA_Achr1G07340_001, GSMUA_Achr1G07400_001, GSMUA_Achr1G07440_001, GSMUA_Achr1G07580_001, GSMUA_Achr1G07590_001,
GSMUA_Achr1G07610_001, GSMUA_Achr1G07620_001, GSMUA_Achr1G07640_001, GSMUA_Achr1G07670_001, GSMUA_Achr1G07710_001, GSMUA_Achr1G07720_001, GSMUA_Achr1G07730_001, GSMUA_Achr1G07740_001, GSMUA_Achr1G07770_001, GSMUA_Achr1G07780_001, GSMUA_Achr1G07790_001, GSMUA_Achr1G07800_001, GSMUA_Achr1G07810_001, GSMUA_Achr1G07820_001, GSMUA_Achr1G07850_001, GSMUA_Achr1G07860_001, GSMUA_Achr1G07870_001, GSMUA_Achr1G07920_001, GSMUA_Achr1G07950_001, GSMUA_Achr1G07960_001, GSMUA_Achr1G07980_001, GSMUA_Achr1G08020_001, GSMUA_Achr1G08040_001, GSMUA_Achr1G08080_001, GSMUA_Achr1G08090_001,
GSMUA_Achr1G08100_001, GSMUA_Achr1G08110_001, GSMUA_Achr1G08170_001, GSMUA_Achr1G08180_001, GSMUA_Achr1G08210_001, GSMUA_Achr1G08220_001, GSMUA_Achr1G08230_001, GSMUA_Achr1G08290_001, GSMUA_Achr1G08370_001, GSMUA_Achr1G08410_001, GSMUA_Achr1G08420_001, GSMUA_Achr1G08440_001, GSMUA_Achr1G08450_001, GSMUA_Achr1G08470_001, GSMUA_Achr1G08480_001, GSMUA_Achr1G08490_001, GSMUA_Achr1G08520_001, GSMUA_Achr1G08550_001, GSMUA_Achr1G08560_001, GSMUA_Achr1G08600_001, GSMUA_Achr1G08630_001, GSMUA_Achr1G08660_001, GSMUA_Achr1G08670_001, GSMUA_Achr1G08680_001, GSMUA_Achr1G08716_001,
GSMUA_Achr1G08720_001, GSMUA_Achr1G08730_001, GSMUA_Achr1G08740_001, GSMUA_Achr1G08770_001, GSMUA_Achr1G08820_001, GSMUA_Achr1G08850_001, GSMUA_Achr1G08870_001, GSMUA_Achr1G08890_001, GSMUA_Achr1G08900_001, GSMUA_Achr1G08940_001, GSMUA_Achr1G08950_001, GSMUA_Achr1G08970_001, GSMUA_Achr1G08980_001, GSMUA_Achr1G08990_001, GSMUA_Achr1G09010_001, GSMUA_Achr1G09050_001, GSMUA_Achr1G09150_001, GSMUA_Achr1G09190_001, GSMUA_Achr1G09310_001, GSMUA_Achr1G09330_001, GSMUA_Achr1G09350_001, GSMUA_Achr1G09430_001, GSMUA_Achr1G09460_001, GSMUA_Achr1G09480_001, GSMUA_Achr1G09580_001,
GSMUA_Achr1G09600_001, GSMUA_Achr1G09610_001, GSMUA_Achr1G09640_001, GSMUA_Achr1G09680_001, GSMUA_Achr1G09690_001, GSMUA_Achr1G09700_001, GSMUA_Achr1G09730_001, GSMUA_Achr1G09750_001, GSMUA_Achr1G09760_001, GSMUA_Achr1G09770_001, GSMUA_Achr1G09780_001, GSMUA_Achr1G09790_001, GSMUA_Achr1G09800_001, GSMUA_Achr1G09820_001, GSMUA_Achr1G09830_001, GSMUA_Achr1G09840_001, GSMUA_Achr1G09850_001, GSMUA_Achr1G09860_001, GSMUA_Achr1G09870_001, GSMUA_Achr1G10060_001, GSMUA_Achr1G10070_001, GSMUA_Achr1G10082_001, GSMUA_Achr1G10090_001, GSMUA_Achr1G10110_001, GSMUA_Achr1G10150_001,
GSMUA_Achr1G10200_001, GSMUA_Achr1G10230_001, GSMUA_Achr1G10280_001, GSMUA_Achr1G10330_001, GSMUA_Achr1G10340_001, GSMUA_Achr1G10370_001, GSMUA_Achr1G10400_001, GSMUA_Achr1G10420_001, GSMUA_Achr1G10430_001, GSMUA_Achr1G10440_001, GSMUA_Achr1G10450_001, GSMUA_Achr1G10500_001, GSMUA_Achr1G10510_001, GSMUA_Achr1G10530_001, GSMUA_Achr1G10580_001, GSMUA_Achr1G10610_001, GSMUA_Achr1G10640_001, GSMUA_Achr1G10650_001, GSMUA_Achr1G10670_001, GSMUA_Achr1G10680_001, GSMUA_Achr1G10710_001, GSMUA_Achr1G10720_001, GSMUA_Achr1G10740_001, GSMUA_Achr1G10780_001, GSMUA_Achr1G10830_001,
GSMUA_Achr1G10860_001, GSMUA_Achr1G10940_001, GSMUA_Achr1G10950_001, GSMUA_Achr1G10970_001, GSMUA_Achr1G11070_001, GSMUA_Achr1G11080_001, GSMUA_Achr1G11090_001, GSMUA_Achr1G11150_001, GSMUA_Achr1G11170_001, GSMUA_Achr1G11180_001, GSMUA_Achr1G11210_001, GSMUA_Achr1G11310_001, GSMUA_Achr1G11320_001, GSMUA_Achr1G11390_001, GSMUA_Achr1G11400_001, GSMUA_Achr1G11410_001, GSMUA_Achr1G11470_001, GSMUA_Achr1G11500_001, GSMUA_Achr1G11530_001, GSMUA_Achr1G11532_001, GSMUA_Achr1G11550_001, GSMUA_Achr1G11570_001, GSMUA_Achr1G11580_001, GSMUA_Achr1G11600_001, GSMUA_Achr1G11620_001,
GSMUA_Achr1G11660_001, GSMUA_Achr1G11680_001, GSMUA_Achr1G11710_001, GSMUA_Achr1G11720_001, GSMUA_Achr1G11730_001, GSMUA_Achr1G11740_001, GSMUA_Achr1G11770_001, GSMUA_Achr1G11820_001, GSMUA_Achr1G11830_001, GSMUA_Achr1G11850_001, GSMUA_Achr1G11860_001, GSMUA_Achr1G11880_001, GSMUA_Achr1G11910_001, GSMUA_Achr1G11920_001, GSMUA_Achr1G11950_001, GSMUA_Achr1G11960_001, GSMUA_Achr1G11980_001, GSMUA_Achr1G11990_001, GSMUA_Achr1G12010_001, GSMUA_Achr1G12030_001, GSMUA_Achr1G12050_001, GSMUA_Achr1G12080_001, GSMUA_Achr1G12100_001, GSMUA_Achr1G12112_001, GSMUA_Achr1G12130_001,
GSMUA_Achr1G12160_001, GSMUA_Achr1G12170_001, GSMUA_Achr1G12190_001, GSMUA_Achr1G12200_001, GSMUA_Achr1G12240_001, GSMUA_Achr1G12250_001, GSMUA_Achr1G12270_001, GSMUA_Achr1G12310_001, GSMUA_Achr1G12320_001, GSMUA_Achr1G12322_001, GSMUA_Achr1G12340_001, GSMUA_Achr1G12390_001, GSMUA_Achr1G12400_001, GSMUA_Achr1G12430_001, GSMUA_Achr1G12450_001, GSMUA_Achr1G12460_001, GSMUA_Achr1G12490_001, GSMUA_Achr1G12580_001, GSMUA_Achr1G12590_001, GSMUA_Achr1G12600_001, GSMUA_Achr1G12610_001, GSMUA_Achr1G12670_001, GSMUA_Achr1G12680_001, GSMUA_Achr1G12700_001, GSMUA_Achr1G12760_001,
GSMUA_Achr1G12770_001, GSMUA_Achr1G12800_001, GSMUA_Achr1G12830_001, GSMUA_Achr1G12840_001, GSMUA_Achr1G12860_001, GSMUA_Achr1G12870_001, GSMUA_Achr1G12880_001, GSMUA_Achr1G12900_001, GSMUA_Achr1G12940_001, GSMUA_Achr1G12950_001, GSMUA_Achr1G12990_001, GSMUA_Achr1G13060_001, GSMUA_Achr1G13100_001, GSMUA_Achr1G13140_001, GSMUA_Achr1G13180_001, GSMUA_Achr1G13220_001, GSMUA_Achr1G13240_001, GSMUA_Achr1G13260_001, GSMUA_Achr1G13300_001, GSMUA_Achr1G13330_001, GSMUA_Achr1G13350_001, GSMUA_Achr1G13370_001, GSMUA_Achr1G13420_001, GSMUA_Achr1G13430_001, GSMUA_Achr1G13440_001,
GSMUA_Achr1G13460_001, GSMUA_Achr1G13470_001, GSMUA_Achr1G13490_001, GSMUA_Achr1G13540_001, GSMUA_Achr1G13560_001, GSMUA_Achr1G13580_001, GSMUA_Achr1G13670_001, GSMUA_Achr1G13710_001, GSMUA_Achr1G13720_001, GSMUA_Achr1G13770_001, GSMUA_Achr1G13800_001, GSMUA_Achr1G13850_001, GSMUA_Achr1G13860_001, GSMUA_Achr1G13880_001, GSMUA_Achr1G13930_001, GSMUA_Achr1G13940_001, GSMUA_Achr1G13970_001, GSMUA_Achr1G14020_001, GSMUA_Achr1G14080_001, GSMUA_Achr1G14082_001, GSMUA_Achr1G14100_001, GSMUA_Achr1G14150_001, GSMUA_Achr1G14160_001, GSMUA_Achr1G14210_001, GSMUA_Achr1G14312_001,
GSMUA_Achr1G14360_001, GSMUA_Achr1G14390_001, GSMUA_Achr1G14420_001, GSMUA_Achr1G14430_001, GSMUA_Achr1G14480_001, GSMUA_Achr1G14500_001, GSMUA_Achr1G14560_001, GSMUA_Achr1G14570_001, GSMUA_Achr1G14580_001, GSMUA_Achr1G14660_001, GSMUA_Achr1G14670_001, GSMUA_Achr1G14690_001, GSMUA_Achr1G14720_001, GSMUA_Achr1G14790_001, GSMUA_Achr1G14800_001, GSMUA_Achr1G14820_001, GSMUA_Achr1G14840_001, GSMUA_Achr1G14850_001, GSMUA_Achr1G14860_001, GSMUA_Achr1G14880_001, GSMUA_Achr1G14920_001, GSMUA_Achr1G14930_001, GSMUA_Achr1G14940_001, GSMUA_Achr1G14960_001, GSMUA_Achr1G15040_001,
GSMUA_Achr1G15050_001, GSMUA_Achr1G15080_001, GSMUA_Achr1G15100_001, GSMUA_Achr1G15110_001, GSMUA_Achr1G15170_001, GSMUA_Achr1G15220_001, GSMUA_Achr1G15270_001, GSMUA_Achr1G15350_001, GSMUA_Achr1G15360_001, GSMUA_Achr1G15380_001, GSMUA_Achr1G15400_001, GSMUA_Achr1G15410_001, GSMUA_Achr1G15490_001, GSMUA_Achr1G15520_001, GSMUA_Achr1G15550_001, GSMUA_Achr1G15560_001, GSMUA_Achr1G15590_001, GSMUA_Achr1G15600_001, GSMUA_Achr1G15620_001, GSMUA_Achr1G15640_001, GSMUA_Achr1G15650_001, GSMUA_Achr1G15730_001, GSMUA_Achr1G15740_001, GSMUA_Achr1G15750_001, GSMUA_Achr1G15770_001,
GSMUA_Achr1G15790_001, GSMUA_Achr1G15813_001, GSMUA_Achr1G15850_001, GSMUA_Achr1G15910_001, GSMUA_Achr1G15920_001, GSMUA_Achr1G15930_001, GSMUA_Achr1G15950_001, GSMUA_Achr1G15960_001, GSMUA_Achr1G15990_001, GSMUA_Achr1G16030_001, GSMUA_Achr1G16040_001, GSMUA_Achr1G16070_001, GSMUA_Achr1G16160_001, GSMUA_Achr1G16210_001, GSMUA_Achr1G16230_001, GSMUA_Achr1G16250_001, GSMUA_Achr1G16280_001, GSMUA_Achr1G16290_001, GSMUA_Achr1G16292_001, GSMUA_Achr1G16300_001, GSMUA_Achr1G16310_001, GSMUA_Achr1G16340_001, GSMUA_Achr1G16350_001, GSMUA_Achr1G16390_001, GSMUA_Achr1G16420_001,
GSMUA_Achr1G16470_001, GSMUA_Achr1G16480_001, GSMUA_Achr1G16520_001, GSMUA_Achr1G16540_001, GSMUA_Achr1G16570_001, GSMUA_Achr1G16572_001, GSMUA_Achr1G16590_001, GSMUA_Achr1G16640_001, GSMUA_Achr1G16670_001, GSMUA_Achr1G16750_001, GSMUA_Achr1G16780_001, GSMUA_Achr1G16820_001, GSMUA_Achr1G16870_001, GSMUA_Achr1G16950_001, GSMUA_Achr1G16970_001, GSMUA_Achr1G17000_001, GSMUA_Achr1G17040_001, GSMUA_Achr1G17160_001, GSMUA_Achr1G17190_001, GSMUA_Achr1G17200_001, GSMUA_Achr1G17240_001, GSMUA_Achr1G17290_001, GSMUA_Achr1G17300_001, GSMUA_Achr1G17310_001, GSMUA_Achr1G17330_001,
GSMUA_Achr1G17350_001, GSMUA_Achr1G17370_001, GSMUA_Achr1G17440_001, GSMUA_Achr1G17460_001, GSMUA_Achr1G17500_001, GSMUA_Achr1G17520_001, GSMUA_Achr1G17590_001, GSMUA_Achr1G17670_001, GSMUA_Achr1G17680_001, GSMUA_Achr1G17690_001, GSMUA_Achr1G17750_001, GSMUA_Achr1G17772_001, GSMUA_Achr1G17800_001, GSMUA_Achr1G17830_001, GSMUA_Achr1G17840_001, GSMUA_Achr1G17850_001, GSMUA_Achr1G17860_001, GSMUA_Achr1G17880_001, GSMUA_Achr1G17910_001, GSMUA_Achr1G17930_001, GSMUA_Achr1G17940_001, GSMUA_Achr1G17960_001, GSMUA_Achr1G17970_001, GSMUA_Achr1G17980_001, GSMUA_Achr1G18020_001,
GSMUA_Achr1G18090_001, GSMUA_Achr1G18100_001, GSMUA_Achr1G18120_001, GSMUA_Achr1G18140_001, GSMUA_Achr1G18160_001, GSMUA_Achr1G18180_001, GSMUA_Achr1G18230_001, GSMUA_Achr1G18240_001, GSMUA_Achr1G18260_001, GSMUA_Achr1G18270_001, GSMUA_Achr1G18290_001, GSMUA_Achr1G18310_001, GSMUA_Achr1G18330_001, GSMUA_Achr1G18340_001, GSMUA_Achr1G18350_001, GSMUA_Achr1G18360_001, GSMUA_Achr1G18410_001, GSMUA_Achr1G18430_001, GSMUA_Achr1G18440_001, GSMUA_Achr1G18490_001, GSMUA_Achr1G18510_001, GSMUA_Achr1G18530_001, GSMUA_Achr1G18550_001, GSMUA_Achr1G18560_001, GSMUA_Achr1G18570_001,
GSMUA_Achr1G18620_001, GSMUA_Achr1G18640_001, GSMUA_Achr1G18662_001, GSMUA_Achr1G18680_001, GSMUA_Achr1G18690_001, GSMUA_Achr1G18700_001, GSMUA_Achr1G18730_001, GSMUA_Achr1G18740_001, GSMUA_Achr1G18760_001, GSMUA_Achr1G18770_001, GSMUA_Achr1G18810_001, GSMUA_Achr1G18820_001, GSMUA_Achr1G18880_001, GSMUA_Achr1G18910_001, GSMUA_Achr1G18920_001, GSMUA_Achr1G18930_001, GSMUA_Achr1G18940_001, GSMUA_Achr1G18950_001, GSMUA_Achr1G18980_001, GSMUA_Achr1G18990_001, GSMUA_Achr1G19020_001, GSMUA_Achr1G19070_001, GSMUA_Achr1G19080_001, GSMUA_Achr1G19160_001, GSMUA_Achr1G19200_001,
GSMUA_Achr1G19240_001, GSMUA_Achr1G19270_001, GSMUA_Achr1G19310_001, GSMUA_Achr1G19350_001, GSMUA_Achr1G19370_001, GSMUA_Achr1G19430_001, GSMUA_Achr1G19470_001, GSMUA_Achr1G19480_001, GSMUA_Achr1G19600_001, GSMUA_Achr1G19630_001, GSMUA_Achr1G19670_001, GSMUA_Achr1G19702_001, GSMUA_Achr1G19720_001, GSMUA_Achr1G19730_001, GSMUA_Achr1G19740_001, GSMUA_Achr1G19760_001, GSMUA_Achr1G19770_001, GSMUA_Achr1G19790_001, GSMUA_Achr1G19850_001, GSMUA_Achr1G19860_001, GSMUA_Achr1G19870_001, GSMUA_Achr1G19990_001, GSMUA_Achr1G20000_001, GSMUA_Achr1G20020_001, GSMUA_Achr1G20030_001,
GSMUA_Achr1G20060_001, GSMUA_Achr1G20070_001, GSMUA_Achr1G20080_001, GSMUA_Achr1G20150_001, GSMUA_Achr1G20160_001, GSMUA_Achr1G20190_001, GSMUA_Achr1G20210_001, GSMUA_Achr1G20230_001, GSMUA_Achr1G20260_001, GSMUA_Achr1G20310_001, GSMUA_Achr1G20350_001, GSMUA_Achr1G20390_001, GSMUA_Achr1G20410_001, GSMUA_Achr1G20420_001, GSMUA_Achr1G20430_001, GSMUA_Achr1G20440_001, GSMUA_Achr1G20470_001, GSMUA_Achr1G20500_001, GSMUA_Achr1G20510_001, GSMUA_Achr1G20550_001, GSMUA_Achr1G20560_001, GSMUA_Achr1G20600_001, GSMUA_Achr1G20630_001, GSMUA_Achr1G20640_001, GSMUA_Achr1G20650_001,
GSMUA_Achr1G20660_001, GSMUA_Achr1G20690_001, GSMUA_Achr1G20720_001, GSMUA_Achr1G20740_001, GSMUA_Achr1G20760_001, GSMUA_Achr1G20770_001, GSMUA_Achr1G20780_001, GSMUA_Achr1G20830_001, GSMUA_Achr1G20930_001, GSMUA_Achr1G20950_001, GSMUA_Achr1G20960_001, GSMUA_Achr1G20990_001, GSMUA_Achr1G21040_001, GSMUA_Achr1G21070_001, GSMUA_Achr1G21100_001, GSMUA_Achr1G21110_001, GSMUA_Achr1G21140_001, GSMUA_Achr1G21170_001, GSMUA_Achr1G21220_001, GSMUA_Achr1G21260_001, GSMUA_Achr1G21270_001, GSMUA_Achr1G21280_001, GSMUA_Achr1G21290_001, GSMUA_Achr1G21300_001, GSMUA_Achr1G21330_001,
GSMUA_Achr1G21340_001, GSMUA_Achr1G21370_001, GSMUA_Achr1G21380_001, GSMUA_Achr1G21390_001, GSMUA_Achr1G21410_001, GSMUA_Achr1G21420_001, GSMUA_Achr1G21430_001, GSMUA_Achr1G21440_001, GSMUA_Achr1G21480_001, GSMUA_Achr1G21510_001, GSMUA_Achr1G21520_001, GSMUA_Achr1G21540_001, GSMUA_Achr1G21550_001, GSMUA_Achr1G21570_001, GSMUA_Achr1G21600_001, GSMUA_Achr1G21620_001, GSMUA_Achr1G21630_001, GSMUA_Achr1G21670_001, GSMUA_Achr1G21700_001, GSMUA_Achr1G21710_001, GSMUA_Achr1G21820_001, GSMUA_Achr1G21830_001, GSMUA_Achr1G21840_001, GSMUA_Achr1G21890_001, GSMUA_Achr1G21900_001,
GSMUA_Achr1G21910_001, GSMUA_Achr1G21940_001, GSMUA_Achr1G21942_001, GSMUA_Achr1G21950_001, GSMUA_Achr1G21970_001, GSMUA_Achr1G21980_001, GSMUA_Achr1G22000_001, GSMUA_Achr1G22010_001, GSMUA_Achr1G22030_001, GSMUA_Achr1G22050_001, GSMUA_Achr1G22130_001, GSMUA_Achr1G22150_001, GSMUA_Achr1G22220_001, GSMUA_Achr1G22300_001, GSMUA_Achr1G22340_001, GSMUA_Achr1G22380_001, GSMUA_Achr1G22390_001, GSMUA_Achr1G22400_001, GSMUA_Achr1G22410_001, GSMUA_Achr1G22420_001, GSMUA_Achr1G22440_001, GSMUA_Achr1G22450_001, GSMUA_Achr1G22470_001, GSMUA_Achr1G22510_001, GSMUA_Achr1G22520_001,
GSMUA_Achr1G22540_001, GSMUA_Achr1G22550_001, GSMUA_Achr1G22560_001, GSMUA_Achr1G22570_001, GSMUA_Achr1G22600_001, GSMUA_Achr1G22640_001, GSMUA_Achr1G22660_001, GSMUA_Achr1G22690_001, GSMUA_Achr1G22720_001, GSMUA_Achr1G22760_001, GSMUA_Achr1G22790_001, GSMUA_Achr1G22800_001, GSMUA_Achr1G22830_001, GSMUA_Achr1G22850_001, GSMUA_Achr1G22880_001, GSMUA_Achr1G22920_001, GSMUA_Achr1G22940_001, GSMUA_Achr1G22960_001, GSMUA_Achr1G22970_001, GSMUA_Achr1G23000_001, GSMUA_Achr1G23010_001, GSMUA_Achr1G23040_001, GSMUA_Achr1G23080_001, GSMUA_Achr1G23090_001, GSMUA_Achr1G23100_001,
GSMUA_Achr1G23110_001, GSMUA_Achr1G23120_001, GSMUA_Achr1G23140_001, GSMUA_Achr1G23170_001, GSMUA_Achr1G23190_001, GSMUA_Achr1G23200_001, GSMUA_Achr1G23250_001, GSMUA_Achr1G23260_001, GSMUA_Achr1G23270_001, GSMUA_Achr1G23290_001, GSMUA_Achr1G23330_001, GSMUA_Achr1G23350_001, GSMUA_Achr1G23360_001, GSMUA_Achr1G23450_001, GSMUA_Achr1G23470_001, GSMUA_Achr1G23510_001, GSMUA_Achr1G23570_001, GSMUA_Achr1G23580_001, GSMUA_Achr1G23670_001, GSMUA_Achr1G23740_001, GSMUA_Achr1G23750_001, GSMUA_Achr1G23760_001, GSMUA_Achr1G23780_001, GSMUA_Achr1G23790_001, GSMUA_Achr1G23840_001,
GSMUA_Achr1G23850_001, GSMUA_Achr1G23860_001, GSMUA_Achr1G23870_001, GSMUA_Achr1G23960_001, GSMUA_Achr1G23970_001, GSMUA_Achr1G23980_001, GSMUA_Achr1G24020_001, GSMUA_Achr1G24040_001, GSMUA_Achr1G24070_001, GSMUA_Achr1G24080_001, GSMUA_Achr1G24090_001, GSMUA_Achr1G24120_001, GSMUA_Achr1G24150_001, GSMUA_Achr1G24200_001, GSMUA_Achr1G24250_001, GSMUA_Achr1G24280_001, GSMUA_Achr1G24290_001, GSMUA_Achr1G24310_001, GSMUA_Achr1G24360_001, GSMUA_Achr1G24400_001, GSMUA_Achr1G24420_001, GSMUA_Achr1G24430_001, GSMUA_Achr1G24490_001, GSMUA_Achr1G24640_001, GSMUA_Achr1G24680_001,
GSMUA_Achr1G24690_001, GSMUA_Achr1G24700_001, GSMUA_Achr1G24720_001, GSMUA_Achr1G24760_001, GSMUA_Achr1G24780_001, GSMUA_Achr1G24840_001, GSMUA_Achr1G24850_001, GSMUA_Achr1G24860_001, GSMUA_Achr1G24870_001, GSMUA_Achr1G24940_001, GSMUA_Achr1G25000_001, GSMUA_Achr1G25010_001, GSMUA_Achr1G25030_001, GSMUA_Achr1G25110_001, GSMUA_Achr1G25120_001, GSMUA_Achr1G25170_001, GSMUA_Achr1G25180_001, GSMUA_Achr1G25210_001, GSMUA_Achr1G25230_001, GSMUA_Achr1G25240_001, GSMUA_Achr1G25250_001, GSMUA_Achr1G25260_001, GSMUA_Achr1G25270_001, GSMUA_Achr1G25300_001, GSMUA_Achr1G25350_001,
GSMUA_Achr1G25390_001, GSMUA_Achr1G25400_001, GSMUA_Achr1G25410_001, GSMUA_Achr1G25450_001, GSMUA_Achr1G25460_001, GSMUA_Achr1G25480_001, GSMUA_Achr1G25530_001, GSMUA_Achr1G25540_001, GSMUA_Achr1G25590_001, GSMUA_Achr1G25620_001, GSMUA_Achr1G25630_001, GSMUA_Achr1G25640_001, GSMUA_Achr1G25692_001, GSMUA_Achr1G25750_001, GSMUA_Achr1G25830_001, GSMUA_Achr1G25840_001, GSMUA_Achr1G25885_001, GSMUA_Achr1G25890_001, GSMUA_Achr1G25900_001, GSMUA_Achr1G25910_001, GSMUA_Achr1G25970_001, GSMUA_Achr1G26000_001, GSMUA_Achr1G26010_001, GSMUA_Achr1G26040_001, GSMUA_Achr1G26060_001,
GSMUA_Achr1G26062_001, GSMUA_Achr1G26063_001, GSMUA_Achr1G26080_001, GSMUA_Achr1G26090_001, GSMUA_Achr1G26130_001, GSMUA_Achr1G26170_001, GSMUA_Achr1G26250_001, GSMUA_Achr1G26260_001, GSMUA_Achr1G26280_001, GSMUA_Achr1G26290_001, GSMUA_Achr1G26340_001, GSMUA_Achr1G26370_001, GSMUA_Achr1G26400_001, GSMUA_Achr1G26410_001, GSMUA_Achr1G26470_001, GSMUA_Achr1G26480_001, GSMUA_Achr1G26510_001, GSMUA_Achr1G26520_001, GSMUA_Achr1G26550_001, GSMUA_Achr1G26650_001, GSMUA_Achr1G26670_001, GSMUA_Achr1G26680_001, GSMUA_Achr1G26710_001, GSMUA_Achr1G26760_001, GSMUA_Achr1G26780_001,
GSMUA_Achr1G26800_001, GSMUA_Achr1G26810_001, GSMUA_Achr1G26850_001, GSMUA_Achr1G26870_001, GSMUA_Achr1G26880_001, GSMUA_Achr1G26890_001, GSMUA_Achr1G26900_001, GSMUA_Achr1G26920_001, GSMUA_Achr1G26980_001, GSMUA_Achr1G26990_001, GSMUA_Achr1G27060_001, GSMUA_Achr1G27080_001, GSMUA_Achr1G27180_001, GSMUA_Achr1G27190_001, GSMUA_Achr1G27200_001, GSMUA_Achr1G27270_001, GSMUA_Achr1G27290_001, GSMUA_Achr1G27320_001, GSMUA_Achr1G27330_001, GSMUA_Achr1G27370_001, GSMUA_Achr1G27400_001, GSMUA_Achr1G27430_001, GSMUA_Achr1G27500_001, GSMUA_Achr1G27520_001, GSMUA_Achr1G27650_001,
GSMUA_Achr1G27720_001, GSMUA_Achr1G27730_001, GSMUA_Achr1G27770_001, GSMUA_Achr1G27870_001, GSMUA_Achr1G27880_001, GSMUA_Achr1G27890_001, GSMUA_Achr1G27900_001, GSMUA_Achr1G27910_001, GSMUA_Achr1G27970_001, GSMUA_Achr1G27980_001, GSMUA_Achr1G28010_001, GSMUA_Achr1G28020_001, GSMUA_Achr1G28110_001, GSMUA_Achr1G28130_001, GSMUA_Achr1G28140_001, GSMUA_Achr1G28220_001, GSMUA_Achr1G28230_001, GSMUA_Achr1G28260_001, GSMUA_Achr1G28280_001, GSMUA_Achr1G28290_001, GSMUA_Achr1G28300_001, GSMUA_Achr1G28320_001, GSMUA_Achr1G28340_001, GSMUA_Achr2G00010_001, GSMUA_Achr2G00190_001,
GSMUA_Achr2G00200_001, GSMUA_Achr2G00210_001, GSMUA_Achr2G00220_001, GSMUA_Achr2G00240_001, GSMUA_Achr2G00300_001, GSMUA_Achr2G00310_001, GSMUA_Achr2G00330_001, GSMUA_Achr2G00370_001, GSMUA_Achr2G00400_001, GSMUA_Achr2G00410_001, GSMUA_Achr2G00440_001, GSMUA_Achr2G00500_001, GSMUA_Achr2G00520_001, GSMUA_Achr2G00580_001, GSMUA_Achr2G00590_001, GSMUA_Achr2G00600_001, GSMUA_Achr2G00610_001, GSMUA_Achr2G00620_001, GSMUA_Achr2G00630_001, GSMUA_Achr2G00640_001, GSMUA_Achr2G00680_001, GSMUA_Achr2G00750_001, GSMUA_Achr2G00780_001, GSMUA_Achr2G00790_001, GSMUA_Achr2G00800_001,
GSMUA_Achr2G00850_001, GSMUA_Achr2G00890_001, GSMUA_Achr2G00900_001, GSMUA_Achr2G01040_001, GSMUA_Achr2G01060_001, GSMUA_Achr2G01080_001, GSMUA_Achr2G01140_001, GSMUA_Achr2G01160_001, GSMUA_Achr2G01190_001, GSMUA_Achr2G01210_001, GSMUA_Achr2G01220_001, GSMUA_Achr2G01240_001, GSMUA_Achr2G01260_001, GSMUA_Achr2G01350_001, GSMUA_Achr2G01372_001, GSMUA_Achr2G01450_001, GSMUA_Achr2G01560_001, GSMUA_Achr2G01630_001, GSMUA_Achr2G01660_001, GSMUA_Achr2G01710_001, GSMUA_Achr2G01720_001, GSMUA_Achr2G01760_001, GSMUA_Achr2G01770_001, GSMUA_Achr2G01790_001, GSMUA_Achr2G01880_001,
GSMUA_Achr2G01920_001, GSMUA_Achr2G01960_001, GSMUA_Achr2G01980_001, GSMUA_Achr2G02040_001, GSMUA_Achr2G02080_001, GSMUA_Achr2G02090_001, GSMUA_Achr2G02100_001, GSMUA_Achr2G02110_001, GSMUA_Achr2G02140_001, GSMUA_Achr2G02150_001, GSMUA_Achr2G02170_001, GSMUA_Achr2G02180_001, GSMUA_Achr2G02190_001, GSMUA_Achr2G02200_001, GSMUA_Achr2G02210_001, GSMUA_Achr2G02240_001, GSMUA_Achr2G02260_001, GSMUA_Achr2G02280_001, GSMUA_Achr2G02320_001, GSMUA_Achr2G02330_001, GSMUA_Achr2G02420_001, GSMUA_Achr2G02430_001, GSMUA_Achr2G02440_001, GSMUA_Achr2G02470_001, GSMUA_Achr2G02490_001,
GSMUA_Achr2G02580_001, GSMUA_Achr2G02740_001, GSMUA_Achr2G02750_001, GSMUA_Achr2G02760_001, GSMUA_Achr2G02780_001, GSMUA_Achr2G02800_001, GSMUA_Achr2G02810_001, GSMUA_Achr2G02820_001, GSMUA_Achr2G02830_001, GSMUA_Achr2G02870_001, GSMUA_Achr2G02880_001, GSMUA_Achr2G02910_001, GSMUA_Achr2G02980_001, GSMUA_Achr2G02990_001, GSMUA_Achr2G03000_001, GSMUA_Achr2G03010_001, GSMUA_Achr2G03060_001, GSMUA_Achr2G03070_001, GSMUA_Achr2G03080_001, GSMUA_Achr2G03100_001, GSMUA_Achr2G03110_001, GSMUA_Achr2G03120_001, GSMUA_Achr2G03130_001, GSMUA_Achr2G03140_001, GSMUA_Achr2G03160_001,
GSMUA_Achr2G03170_001, GSMUA_Achr2G03190_001, GSMUA_Achr2G03210_001, GSMUA_Achr2G03240_001, GSMUA_Achr2G03370_001, GSMUA_Achr2G03380_001, GSMUA_Achr2G03390_001, GSMUA_Achr2G03400_001, GSMUA_Achr2G03460_001, GSMUA_Achr2G03490_001, GSMUA_Achr2G03500_001, GSMUA_Achr2G03510_001, GSMUA_Achr2G03540_001, GSMUA_Achr2G03550_001, GSMUA_Achr2G03580_001, GSMUA_Achr2G03590_001, GSMUA_Achr2G03600_001, GSMUA_Achr2G03630_001, GSMUA_Achr2G03670_001, GSMUA_Achr2G03680_001, GSMUA_Achr2G03690_001, GSMUA_Achr2G03740_001, GSMUA_Achr2G03760_001, GSMUA_Achr2G03780_001, GSMUA_Achr2G03790_001,
GSMUA_Achr2G03800_001, GSMUA_Achr2G03820_001, GSMUA_Achr2G03880_001, GSMUA_Achr2G03890_001, GSMUA_Achr2G03900_001, GSMUA_Achr2G03920_001, GSMUA_Achr2G03940_001, GSMUA_Achr2G03980_001, GSMUA_Achr2G03990_001, GSMUA_Achr2G04010_001, GSMUA_Achr2G04130_001, GSMUA_Achr2G04180_001, GSMUA_Achr2G04182_001, GSMUA_Achr2G04200_001, GSMUA_Achr2G04230_001, GSMUA_Achr2G04260_001, GSMUA_Achr2G04270_001, GSMUA_Achr2G04300_001, GSMUA_Achr2G04310_001, GSMUA_Achr2G04320_001, GSMUA_Achr2G04340_001, GSMUA_Achr2G04350_001, GSMUA_Achr2G04360_001, GSMUA_Achr2G04370_001, GSMUA_Achr2G04380_001,
GSMUA_Achr2G04390_001, GSMUA_Achr2G04410_001, GSMUA_Achr2G04420_001, GSMUA_Achr2G04440_001, GSMUA_Achr2G04460_001, GSMUA_Achr2G04470_001, GSMUA_Achr2G04510_001, GSMUA_Achr2G04520_001, GSMUA_Achr2G04530_001, GSMUA_Achr2G04540_001, GSMUA_Achr2G04570_001, GSMUA_Achr2G04580_001, GSMUA_Achr2G04590_001, GSMUA_Achr2G04640_001, GSMUA_Achr2G04670_001, GSMUA_Achr2G04680_001, GSMUA_Achr2G04710_001, GSMUA_Achr2G04740_001, GSMUA_Achr2G04750_001, GSMUA_Achr2G04780_001, GSMUA_Achr2G04800_001, GSMUA_Achr2G04820_001, GSMUA_Achr2G04840_001, GSMUA_Achr2G04850_001, GSMUA_Achr2G04860_001,
GSMUA_Achr2G04890_001, GSMUA_Achr2G04930_001, GSMUA_Achr2G04940_001, GSMUA_Achr2G04950_001, GSMUA_Achr2G04960_001, GSMUA_Achr2G04990_001, GSMUA_Achr2G05000_001, GSMUA_Achr2G05010_001, GSMUA_Achr2G05020_001, GSMUA_Achr2G05040_001, GSMUA_Achr2G05050_001, GSMUA_Achr2G05060_001, GSMUA_Achr2G05080_001, GSMUA_Achr2G05093_001, GSMUA_Achr2G05100_001, GSMUA_Achr2G05110_001, GSMUA_Achr2G05130_001, GSMUA_Achr2G05140_001, GSMUA_Achr2G05160_001, GSMUA_Achr2G05170_001, GSMUA_Achr2G05240_001, GSMUA_Achr2G05260_001, GSMUA_Achr2G05270_001, GSMUA_Achr2G05280_001, GSMUA_Achr2G05300_001,
GSMUA_Achr2G05320_001, GSMUA_Achr2G05350_001, GSMUA_Achr2G05360_001, GSMUA_Achr2G05370_001, GSMUA_Achr2G05380_001, GSMUA_Achr2G05390_001, GSMUA_Achr2G05410_001, GSMUA_Achr2G05440_001, GSMUA_Achr2G05460_001, GSMUA_Achr2G05490_001, GSMUA_Achr2G05500_001, GSMUA_Achr2G05550_001, GSMUA_Achr2G05600_001, GSMUA_Achr2G05680_001, GSMUA_Achr2G05690_001, GSMUA_Achr2G05760_001, GSMUA_Achr2G05810_001, GSMUA_Achr2G05820_001, GSMUA_Achr2G05840_001, GSMUA_Achr2G05860_001, GSMUA_Achr2G05870_001, GSMUA_Achr2G05880_001, GSMUA_Achr2G05890_001, GSMUA_Achr2G05900_001, GSMUA_Achr2G05940_001,
GSMUA_Achr2G05970_001, GSMUA_Achr2G05980_001, GSMUA_Achr2G06010_001, GSMUA_Achr2G06020_001, GSMUA_Achr2G06030_001, GSMUA_Achr2G06080_001, GSMUA_Achr2G06090_001, GSMUA_Achr2G06120_001, GSMUA_Achr2G06130_001, GSMUA_Achr2G06140_001, GSMUA_Achr2G06200_001, GSMUA_Achr2G06220_001, GSMUA_Achr2G06230_001, GSMUA_Achr2G06270_001, GSMUA_Achr2G06290_001, GSMUA_Achr2G06360_001, GSMUA_Achr2G06400_001, GSMUA_Achr2G06450_001, GSMUA_Achr2G06490_001, GSMUA_Achr2G06550_001, GSMUA_Achr2G06590_001, GSMUA_Achr2G06600_001, GSMUA_Achr2G06630_001, GSMUA_Achr2G06640_001, GSMUA_Achr2G06650_001,
GSMUA_Achr2G06680_001, GSMUA_Achr2G06690_001, GSMUA_Achr2G06710_001, GSMUA_Achr2G06750_001, GSMUA_Achr2G06760_001, GSMUA_Achr2G06790_001, GSMUA_Achr2G06850_001, GSMUA_Achr2G06860_001, GSMUA_Achr2G06880_001, GSMUA_Achr2G06920_001, GSMUA_Achr2G06930_001, GSMUA_Achr2G06960_001, GSMUA_Achr2G06980_001, GSMUA_Achr2G07070_001, GSMUA_Achr2G07160_001, GSMUA_Achr2G07180_001, GSMUA_Achr2G07190_001, GSMUA_Achr2G07200_001, GSMUA_Achr2G07210_001, GSMUA_Achr2G07260_001, GSMUA_Achr2G07300_001, GSMUA_Achr2G07310_001, GSMUA_Achr2G07350_001, GSMUA_Achr2G07360_001, GSMUA_Achr2G07370_001,
GSMUA_Achr2G07380_001, GSMUA_Achr2G07400_001, GSMUA_Achr2G07420_001, GSMUA_Achr2G07470_001, GSMUA_Achr2G07500_001, GSMUA_Achr2G07510_001, GSMUA_Achr2G07512_001, GSMUA_Achr2G07520_001, GSMUA_Achr2G07530_001, GSMUA_Achr2G07560_001, GSMUA_Achr2G07580_001, GSMUA_Achr2G07620_001, GSMUA_Achr2G07660_001, GSMUA_Achr2G07690_001, GSMUA_Achr2G07730_001, GSMUA_Achr2G07740_001, GSMUA_Achr2G07760_001, GSMUA_Achr2G07790_001, GSMUA_Achr2G07820_001, GSMUA_Achr2G07850_001, GSMUA_Achr2G07912_001, GSMUA_Achr2G08020_001, GSMUA_Achr2G08100_001, GSMUA_Achr2G08110_001, GSMUA_Achr2G08120_001,
GSMUA_Achr2G08160_001, GSMUA_Achr2G08220_001, GSMUA_Achr2G08260_001, GSMUA_Achr2G08280_001, GSMUA_Achr2G08300_001, GSMUA_Achr2G08310_001, GSMUA_Achr2G08350_001, GSMUA_Achr2G08370_001, GSMUA_Achr2G08420_001, GSMUA_Achr2G08460_001, GSMUA_Achr2G08490_001, GSMUA_Achr2G08530_001, GSMUA_Achr2G08550_001, GSMUA_Achr2G08560_001, GSMUA_Achr2G08590_001, GSMUA_Achr2G08620_001, GSMUA_Achr2G08740_001, GSMUA_Achr2G08860_001, GSMUA_Achr2G08870_001, GSMUA_Achr2G08910_001, GSMUA_Achr2G08930_001, GSMUA_Achr2G08950_001, GSMUA_Achr2G08960_001, GSMUA_Achr2G08980_001, GSMUA_Achr2G09000_001,
GSMUA_Achr2G09010_001, GSMUA_Achr2G09070_001, GSMUA_Achr2G09080_001, GSMUA_Achr2G09110_001, GSMUA_Achr2G09220_001, GSMUA_Achr2G09230_001, GSMUA_Achr2G09260_001, GSMUA_Achr2G09300_001, GSMUA_Achr2G09340_001, GSMUA_Achr2G09350_001, GSMUA_Achr2G09370_001, GSMUA_Achr2G09380_001, GSMUA_Achr2G09390_001, GSMUA_Achr2G09430_001, GSMUA_Achr2G09440_001, GSMUA_Achr2G09470_001, GSMUA_Achr2G09480_001, GSMUA_Achr2G09490_001, GSMUA_Achr2G09500_001, GSMUA_Achr2G09520_001, GSMUA_Achr2G09580_001, GSMUA_Achr2G09590_001, GSMUA_Achr2G09600_001, GSMUA_Achr2G09640_001, GSMUA_Achr2G09680_001,
GSMUA_Achr2G09690_001, GSMUA_Achr2G09710_001, GSMUA_Achr2G09750_001, GSMUA_Achr2G09770_001, GSMUA_Achr2G09870_001, GSMUA_Achr2G09910_001, GSMUA_Achr2G09920_001, GSMUA_Achr2G09970_001, GSMUA_Achr2G09980_001, GSMUA_Achr2G10030_001, GSMUA_Achr2G10080_001, GSMUA_Achr2G10120_001, GSMUA_Achr2G10140_001, GSMUA_Achr2G10150_001, GSMUA_Achr2G10160_001, GSMUA_Achr2G10170_001, GSMUA_Achr2G10190_001, GSMUA_Achr2G10260_001, GSMUA_Achr2G10310_001, GSMUA_Achr2G10360_001, GSMUA_Achr2G10380_001, GSMUA_Achr2G10390_001, GSMUA_Achr2G10410_001, GSMUA_Achr2G10430_001, GSMUA_Achr2G10450_001,
GSMUA_Achr2G10470_001, GSMUA_Achr2G10480_001, GSMUA_Achr2G10490_001, GSMUA_Achr2G10510_001, GSMUA_Achr2G10520_001, GSMUA_Achr2G10570_001, GSMUA_Achr2G10620_001, GSMUA_Achr2G10690_001, GSMUA_Achr2G10820_001, GSMUA_Achr2G10840_001, GSMUA_Achr2G10990_001, GSMUA_Achr2G11030_001, GSMUA_Achr2G11070_001, GSMUA_Achr2G11080_001, GSMUA_Achr2G11090_001, GSMUA_Achr2G11110_001, GSMUA_Achr2G11130_001, GSMUA_Achr2G11150_001, GSMUA_Achr2G11160_001, GSMUA_Achr2G11210_001, GSMUA_Achr2G11220_001, GSMUA_Achr2G11240_001, GSMUA_Achr2G11250_001, GSMUA_Achr2G11270_001, GSMUA_Achr2G11360_001,
GSMUA_Achr2G11380_001, GSMUA_Achr2G11400_001, GSMUA_Achr2G11420_001, GSMUA_Achr2G11430_001, GSMUA_Achr2G11470_001, GSMUA_Achr2G11570_001, GSMUA_Achr2G11620_001, GSMUA_Achr2G11640_001, GSMUA_Achr2G11650_001, GSMUA_Achr2G11700_001, GSMUA_Achr2G11720_001, GSMUA_Achr2G11750_001, GSMUA_Achr2G11760_001, GSMUA_Achr2G11780_001, GSMUA_Achr2G11820_001, GSMUA_Achr2G11830_001, GSMUA_Achr2G11850_001, GSMUA_Achr2G11870_001, GSMUA_Achr2G11890_001, GSMUA_Achr2G11902_001, GSMUA_Achr2G11930_001, GSMUA_Achr2G11990_001, GSMUA_Achr2G12000_001, GSMUA_Achr2G12030_001, GSMUA_Achr2G12040_001,
GSMUA_Achr2G12050_001, GSMUA_Achr2G12090_001, GSMUA_Achr2G12120_001, GSMUA_Achr2G12130_001, GSMUA_Achr2G12160_001, GSMUA_Achr2G12200_001, GSMUA_Achr2G12230_001, GSMUA_Achr2G12270_001, GSMUA_Achr2G12280_001, GSMUA_Achr2G12290_001, GSMUA_Achr2G12300_001, GSMUA_Achr2G12310_001, GSMUA_Achr2G12330_001, GSMUA_Achr2G12380_001, GSMUA_Achr2G12390_001, GSMUA_Achr2G12400_001, GSMUA_Achr2G12420_001, GSMUA_Achr2G12470_001, GSMUA_Achr2G12520_001, GSMUA_Achr2G12590_001, GSMUA_Achr2G12610_001, GSMUA_Achr2G12620_001, GSMUA_Achr2G12640_001, GSMUA_Achr2G12650_001, GSMUA_Achr2G12682_001
